Glycine cleavage in Atlantibacter hermannii ATCC 33651

Genome GCF_008064855.1 (Gammaproteobacteria); 5 of 5 orthologous groups present.

- GcvP1, Glycine cleavage system protein P (pyridoxal-binding), N-terminal domain (COG0403; EC 1.4.4.2): FV157_RS04360 (WP_148051819.1, 957 aa)
  N(6)-[(R)-lipoyl]-L-lysyl-[glycine-cleavage complex H protein] + glycine + H(+) = N(6)-[(R)-S(8)-aminomethyldihydrolipoyl]-L-lysyl-[glycine-cleavage complex H protein] + CO2
- GcvP2, Glycine cleavage system protein P (pyridoxal-binding), C-terminal domain (COG1003; EC 1.4.4.2): FV157_RS04360 (WP_148051819.1, 957 aa)
  N(6)-[(R)-lipoyl]-L-lysyl-[glycine-cleavage complex H protein] + glycine + H(+) = N(6)-[(R)-S(8)-aminomethyldihydrolipoyl]-L-lysyl-[glycine-cleavage complex H protein] + CO2
- GcvT, Glycine cleavage system protein T (aminomethyltransferase) (COG0404; EC 2.1.2.10): FV157_RS04370 (WP_043865946.1, 365 aa)
  N(6)-[(R)-S(8)-aminomethyldihydrolipoyl]-L-lysyl-[protein] + (6S)-5,6,7,8-tetrahydrofolate = N(6)-[(R)-dihydrolipoyl]-L-lysyl-[protein] + (6R)-5,10-methylene-5,6,7,8-tetrahydrofolate + NH4(+)
- GcvH, Glycine cleavage system protein H (lipoate-binding) (COG0509): FV157_RS04365 (WP_148051820.1, 129 aa)
- Lpd, Dihydrolipoyl dehydrogenase (COG1249; EC 1.8.1.4): FV157_RS07330 (WP_002436802.1, 466 aa), FV157_RS09010 (WP_043866343.1, 450 aa), FV157_RS11750 (WP_002436862.1, 474 aa), FV157_RS14935 (WP_148052573.1, 664 aa)
  N(6)-[(R)-dihydrolipoyl]-L-lysyl-[protein] + NAD(+) = N(6)-[(R)-lipoyl]-L-lysyl-[protein] + NADH + H(+)
